A KEGG organism pathway
Organism: Leptospira mayottensis (Prokaryotes > Bacteria > Spirochaetota > Leptospira)
Genes are placed on KEGG's reference pathway by orthology. The organism may not use every step.

## Reactions
- 3-Hydroxyanthranilate => Cinnavalininate. 2 3-Hydroxyanthranilate + 4 Oxygen <=> Cinnavalininate + 2 Superoxide + 2 Hydrogen peroxide + 2 H+ (R02670, EC 1.11.1.6). Catalysed by catalase: DPV73_12675.
- Indole-3-acetaldehyde => Indole-3-acetate. Indole-3-acetaldehyde + NAD+ + H2O <=> Indole-3-acetate + NADH + H+ (R02678, EC 1.2.1.3). Catalysed by aldehyde dehydrogenase (NAD+): DPV73_02815.
- 2-Oxoadipate => Glutaryl-CoA. 2-Oxoadipate + CoA + NAD+ <=> Glutaryl-CoA + CO2 + NADH + H+ (R01933, EC 1.2.1.-). Catalysed by dihydrolipoyl dehydrogenase: lpdA (DPV73_11120), lpdA (DPV73_17140); 2-oxoglutarate dehydrogenase E2 component (dihydrolipoamide succinyltransferase): DPV73_17145.
- Acetoacetyl-CoA => Acetyl-CoA. 2 Acetyl-CoA <=> CoA + Acetoacetyl-CoA (R00238, EC 2.3.1.9). Catalysed by acetyl-CoA C-acetyltransferase: DPV73_02205, DPV73_06070.
- 5-Hydroxyindoleacetaldehyde => 5-Hydroxyindoleacetate. 5-Hydroxyindoleacetaldehyde + NAD+ + H2O <=> 5-Hydroxyindoleacetate + H+ + NADH (R04903, EC 1.2.1.3). Catalysed by aldehyde dehydrogenase (NAD+): DPV73_02815.

The pathway described above: Tryptophan metabolism - Leptospira mayottensis
KEGG pathway lmay00380
Class: Metabolism > Amino acid metabolism
